Triacylglycerol biosynthesis in Mycobacterium shinjukuense

Class: Glycerolipid metabolism. Proteins placed by automatic annotation (unreviewed entries).

Member: diacylglycerol O-acyltransferase (EC 2.3.1.20). Genes: MSHI_10400 (A0A7I7MLJ2), MSHI_14220 (A0A7I7MN05), MSHI_17870 (A0A7I7MNR3), MSHI_19910 (A0A7I7MPI3), MSHI_14350 (A0A7I7MQD8), tgs3 (MSHI_24640, A0A7I7MQQ0), MSHI_22860 (A0A7I7MQZ5), MSHI_26170 (A0A7I7MR59), tgs1 (MSHI_23430, A0A7I7MRJ7), MSHI_32560 (A0A7I7MTT8), MSHI_35510 (A0A7I7MU11), MSHI_33530 (A0A7I7MU95), tgs2 (MSHI_37370, A0A7I7MUG8)
  an acyl-CoA + a 1,2-diacyl-sn-glycerol = a triacyl-sn-glycerol + CoA [RHEA:10868]
